Organism: Danio rerio

Receptors in cell-cell communication lists:
alcama (CD166 antigen homolog A): listed by ConnectomeDB2025; inferred from the human pair; PMID 22983139
cntn1a (Contactin-1a): listed by ConnectomeDB2025; inferred from the human pair; PMID 7595520
egfra: listed by ConnectomeDB2025; inferred from the human pair; PMID 22815787
erbb2: listed by ConnectomeDB2025; inferred from the human pair; PMID 22815787
erbb3a: listed by ConnectomeDB2025; inferred from the human pair; PMID 22815787
fgfr1a (Fibroblast growth factor receptor 1-A): listed by ConnectomeDB2025; inferred from the human pair; PMID 18222703
itga2b: listed by ConnectomeDB2025; inferred from the human pair; PMID 9396761
itga5: listed by ConnectomeDB2025; inferred from the human pair; PMID 10871287, 8557754, 9396761
itga9: listed by ConnectomeDB2025; inferred from the human pair; PMID 10871287
itgav: listed by ConnectomeDB2025; inferred from the human pair; PMID 10871287, 9396761
itgb1a: listed by ConnectomeDB2025; inferred from the human pair; PMID 8557754, 9396761
itgb3b: listed by ConnectomeDB2025; inferred from the human pair; PMID 9396761
[this ligand]: listed by ConnectomeDB2025; inferred from the human pair; PMID 22983139
nrp1a (Neuropilin-1a): listed by ConnectomeDB2025; inferred from the human pair; PMID 12456642

Ligand: l1camb